# Nucleotide excision repair - Sulfurimonas sediminis
KEGG pathway ssei03420
Organism: Sulfurimonas sediminis (Prokaryotes > Bacteria > Campylobacterota > Sulfurimonas)
Genes are placed on KEGG's reference pathway by orthology. The organism may not use every step.
Class: Genetic Information Processing > Replication and repair

Genes:
- FJR45_03300: DEAD/DEAH box helicase [K03723; EC 5.6.2.4]
- uvrA (FJR45_07020): excinuclease ABC subunit UvrA [K03701]
- uvrB (FJR45_02985): excinuclease ABC subunit UvrB [K03702]
- uvrC (FJR45_11080): excinuclease ABC subunit UvrC [K03703]
- FJR45_07780: ATP-dependent helicase [K03657; EC 5.6.2.4]
- FJR45_10140: AAA family ATPase [K03657; EC 5.6.2.4]
- ligA (FJR45_08095): NAD-dependent DNA ligase LigA [K01972; EC 6.5.1.2]
